Tyrosine metabolism - Chromobacterium sp. ATCC 53434
KEGG pathway chro00350
Organism: Chromobacterium sp. ATCC 53434 (Prokaryotes > Bacteria > Betaproteobacteria > Chromobacterium)
Projected from a reference pathway through KEGG orthologs, so not all of it need apply to this organism.
Class: Metabolism > Amino acid metabolism

[Tyrosine degradation, tyrosine => homogentisate (module M00044, complete in this genome)]
(1) L-Tyrosine <=> 3-(4-Hydroxyphenyl)pyruvate. L-Tyrosine + 2-Oxoglutarate <=> 3-(4-Hydroxyphenyl)pyruvate + L-Glutamate (R00734, EC 2.6.1.57, 2.6.1.9). Catalysed by histidinol-phosphate aminotransferase: CXB49_20500, CXB49_22795; aromatic-amino-acid transaminase: CXB49_10100, CXB49_21400.
(2) 3-(4-Hydroxyphenyl)pyruvate => Homogentisate. 3-(4-Hydroxyphenyl)pyruvate + Oxygen <=> Homogentisate + CO2 (R02521, EC 1.13.11.27). Catalysed by 4-hydroxyphenylpyruvate dioxygenase: hppD (CXB49_17420).
(3) Homogentisate => 4-Maleylacetoacetate. Homogentisate + Oxygen <=> 4-Maleylacetoacetate (R02519, EC 1.13.11.5). Catalysed by homogentisate 1,2-dioxygenase: CXB49_17415.
(4) 4-Maleylacetoacetate <=> 4-Fumarylacetoacetate (R03181, EC 5.2.1.2). Catalysed by maleylacetoacetate isomerase: maiA (CXB49_17405).
(5) 4-Fumarylacetoacetate => Acetoacetate + Fumarate. Acetoacetate + Fumarate <=> 4-Fumarylacetoacetate + H2O (R01364, EC 3.7.1.2). Catalysed by fumarylacetoacetate (FAA) hydrolase: CXB49_17410.

[Further reactions]
  5-Carboxymethyl-2-hydroxymuconate <=> 5-Carboxy-2-oxohept-3-enedioate (R04379, EC 5.3.3.10). Catalysed by 5-carboxymethyl-2-hydroxymuconate isomerase: CXB49_01365.
  2,4-Dihydroxyhept-2-enedioate => Succinate semialdehyde. Succinate semialdehyde + Pyruvate <=> 2,4-Dihydroxyhept-2-enedioate (R01647, EC 4.1.2.52). Catalysed by 4-hydroxy-2-oxoheptanedioate aldolase: CXB49_11475.
  Succinate semialdehyde => Succinate. Succinate semialdehyde + NAD+ + H2O <=> Succinate + NADH + H+ (R00713, EC 1.2.1.16). Catalysed by succinate-semialdehyde dehydrogenase / glutarate-semialdehyde dehydrogenase: CXB49_01710.
  Succinate semialdehyde => Succinate. Succinate semialdehyde + NADP+ + H2O <=> Succinate + NADPH + H+ (R00714, EC 1.2.1.16, 1.2.1.79). Catalysed by succinate-semialdehyde dehydrogenase / glutarate-semialdehyde dehydrogenase: CXB49_01710.
  3,4-Dihydroxyphenylethyleneglycol <=> 3,4-Dihydroxymandelaldehyde. 3,4-Dihydroxyphenylethyleneglycol + NAD+ <=> 3,4-Dihydroxymandelaldehyde + NADH + H+ (R04880, EC 1.1.1.1). Catalysed by S-(hydroxymethyl)glutathione dehydrogenase / alcohol dehydrogenase: CXB49_00600; acetaldehyde dehydrogenase / alcohol dehydrogenase: CXB49_16475; alcohol dehydrogenase: CXB49_08110.

[Modules complete in this genome]
  Tyrosine degradation, tyrosine => homogentisate (M00044)
